A KEGG organism pathway
Organism: Paraburkholderia acidiphila (Prokaryotes > Bacteria > Betaproteobacteria > Paraburkholderia)
The steps and any description are KEGG's general ones. This genome's genes are matched to them by orthology.

Reactions
Anthraniloyl-CoA => 2-Methylquinolin-4-ol. Anthraniloyl-CoA + 2 Malonyl-CoA <=> 2-Methylquinolin-4-ol + 3 CO2 + 3 CoA (R12049, EC 2.3.1.-). Catalysed by acyl carrier protein: acpP (FAZ97_09775), FAZ97_18875, FAZ97_18880, FAZ97_33825.
Phosphoenolpyruvate <=> 3-Phosphonopyruvate (R00661, EC 5.4.2.9). Catalysed by phosphoenolpyruvate phosphomutase: aepX (FAZ97_15190).
3-Phosphonopyruvate => Phosphonoacetaldehyde. 3-Phosphonopyruvate <=> Phosphonoacetaldehyde + CO2 (R04053, EC 4.1.1.82). Catalysed by phosphonopyruvate decarboxylase: aepY (FAZ97_15195).

This pathway is Biosynthesis of various antibiotics - Paraburkholderia acidiphila.
KEGG pathway pacp00998
Class: Metabolism > Biosynthesis of other secondary metabolites
